Nitrogen metabolism in Rhodococcus aetherivorans IcdP1
Subsystem of EMBL GEMs Rhodococcus aetherivorans IcdP1, a genome-scale metabolic model of Rhodococcus aetherivorans IcdP1. It holds 10 reactions and 11 genes.
The model file names no subsystems; reactions are grouped by the subsystem or pathway that their identifiers have in BiGG, VMH, KEGG or MetaCyc, so a group may be only a fragment of its pathway.

reaction | equation | compartment | EC | gene rule | PMID
AGMDA: Agmatine deaminase | Agmatine + H2O -> H+ + Ammonium + N-Carbamoylputrescine | cytosol | 3.5.3.12 | - | -
CBPAH: N-carbamoylputrescine amidohydrolase | 2 H+ + 2 H2O + N-Carbamoylputrescine -> Bicarbonate + Ammonium + Putrescine | cytosol | - | WP_043798540.1 | -
ALLTN: Allantoinase | Allantoin + H2O -> Allantoate + H+ | cytosol | 3.5.2.5 | OCS65_RS05515 [WP_006941448_1] or WP_050036115.1 | -
H2CO3D: Carboxylic acid dissociation | CO2 + H2O <-> Carbonic acid | cytosol | - | OCS65_RS25685 [WP_006947904_1] | -
NODOx: Nitric oxide dioxygenase | NADH + 2 Nitric oxide + 2 O2 -> H+ + NAD+ + 2 Nitrate | cytosol | 1.14.12.17 | WP_006933281.1 | -
NAR_syn: Ferredoxin-nitrate reductase | 2 H+ + Nitrate + 2 Reduced ferredoxin -> H2O + Nitrite + 2 Oxidized ferredoxin | cytosol | 1.7.7.2 | WP_029546785.1 | -
NTRIRx: Nitrite reductase (NADH) | 4 H+ + 3 NADH + Nitrite -> H2O + 3 NAD+ + Ammonium hydroxide | cytosol | - | (OCS65_RS15300 [WP_006931155_1] and WP_050035254.1) or (OCS65_RS12645 [WP_006933822_1] and WP_006942741.1 and nirD [WP_006942743_1]) | -
NTRIRy: Nitrite reductase (NADPH) | 4 H+ + 3 NADPH + Nitrite -> H2O + 3 NADP+ + Ammonium hydroxide | cytosol | 1.7.1.4 | (OCS65_RS15300 [WP_006931155_1] and WP_050035254.1) or (OCS65_RS12645 [WP_006933822_1] and WP_006942741.1 and nirD [WP_006942743_1]) | -
NODOy: Nitric oxide dioxygenase | NADPH + 2 Nitric oxide + 2 O2 -> H+ + NADP+ + 2 Nitrate | cytosol | 1.14.12.17 | WP_006933281.1 | -
UGLYCH: Ureidoglycolate hydrolase | 2 H+ + H2O + (-)-Ureidoglycolate -> CO2 + Glyoxylate + 2 Ammonium | cytosol | 3.5.3.19 | - | -